Organism: Chlamydomonas reinhardtii
Source: MapMan bin assignment (PLAZA 5.0)

Component DDR (2):
CHLRE_01g013650v5, CHLRE_09g400000v5

MapMan bin: Chromatin organisation > nucleosome remodeling > ISWI chromatin remodeling complexes > ISWI-CDD complex
Identifier: 12.4.2.4
Parent bin: Chromatin organisation > nucleosome remodeling > ISWI chromatin remodeling complexes
Child terms with annotated genes: Chromatin organisation > nucleosome remodeling > ISWI chromatin remodeling complexes > ISWI-CDD complex > component DDR (2)
